Reactions with no subsystem in Lachancea thermotolerans (part 8 of 18)
Subsystem of ecModel_batch_improved (Yeast-Species-GEMs, ec_Lachancea_thermotolerans_GEM), a genome-scale metabolic model of Lachancea thermotolerans. It holds 3504 reactions and 642 genes.

reaction | equation | compartment | EC | gene rule | PMID
phosphatidyl-L-serine (1-18:1, 2-18:1) transport, ER membrane-Golgi membrane (No1) | 1.0288e-10 prot_C5DBN9 [cytoplasm] + pmet_r_3820 [endoplasmic reticulum membrane] -> phosphatidyl-L-serine (1-18:1, 2-18:1) [Golgi membrane] | several | - | C5DBN9_LACTC | -
phosphatidyl-L-serine (1-18:1, 2-18:1) transport, ER membrane-Golgi membrane (reversible) (arm) | phosphatidyl-L-serine (1-18:1, 2-18:1) -> pmet_r_3820_REV | Golgi membrane | - | C5DBN9_LACTC or C5DL47_LACTC | -
phosphatidyl-L-serine (1-18:1, 2-18:1) transport, ER membrane-Golgi membrane (reversible) (No1) | 1.0288e-10 prot_C5DBN9 [cytoplasm] + pmet_r_3820_REV [Golgi membrane] -> phosphatidyl-L-serine (1-18:1, 2-18:1) [endoplasmic reticulum membrane] | several | - | C5DBN9_LACTC | -
phosphatidyl-L-serine (1-18:1, 2-18:1) [endoplasmic reticulum membrane] SLIME rxn | phosphatidyl-L-serine (1-18:1, 2-18:1) [endoplasmic reticulum membrane] -> 0.788056 phosphatidyl-L-serine backbone [endoplasmic reticulum membrane] + 0.564934 C18:1 chain [cytoplasm] | several | - | - | -
phosphatidyl-L-serine (1-18:1, 2-18:1) transport, ER membrane-mitochondrial membrane | phosphatidyl-L-serine (1-18:1, 2-18:1) [endoplasmic reticulum membrane] -> phosphatidyl-L-serine (1-18:1, 2-18:1) [mitochondrial membrane] | several | - | - | -
phosphatidyl-L-serine (1-18:1, 2-18:1) transport, ER membrane-mitochondrial membrane (reversible) | phosphatidyl-L-serine (1-18:1, 2-18:1) [mitochondrial membrane] -> phosphatidyl-L-serine (1-18:1, 2-18:1) [endoplasmic reticulum membrane] | several | - | - | -
phosphatidyl-L-serine (1-18:1, 2-18:1) transport, ER membrane-vacuolar membrane | phosphatidyl-L-serine (1-18:1, 2-18:1) [endoplasmic reticulum membrane] -> phosphatidyl-L-serine (1-18:1, 2-18:1) [vacuolar membrane] | several | - | - | -
phosphatidyl-L-serine (1-18:1, 2-18:1) transport, ER membrane-vacuolar membrane (reversible) | phosphatidyl-L-serine (1-18:1, 2-18:1) [vacuolar membrane] -> phosphatidyl-L-serine (1-18:1, 2-18:1) [endoplasmic reticulum membrane] | several | - | - | -
phosphatidyl-L-serine (1-18:1, 2-18:1) transport, ER membrane-Golgi membrane (arm) | phosphatidyl-L-serine (1-18:1, 2-18:1) -> pmet_r_3820 | endoplasmic reticulum membrane | - | C5DBN9_LACTC or C5DL47_LACTC | -
phosphatidyl-L-serine (1-18:1, 2-18:1) transport, ER membrane-Golgi membrane (No2) | 1.0288e-10 prot_C5DL47 [cytoplasm] + pmet_r_3820 [endoplasmic reticulum membrane] -> phosphatidyl-L-serine (1-18:1, 2-18:1) [Golgi membrane] | several | - | C5DL47_LACTC | -
phosphatidyl-L-serine (1-18:1, 2-18:1) transport, ER membrane-cell envelope (No1) | phosphatidyl-L-serine (1-18:1, 2-18:1) [endoplasmic reticulum membrane] + 1.0288e-10 prot_C5DBN9 [cytoplasm] -> phosphatidyl-L-serine (1-18:1, 2-18:1) [cell envelope] | several | - | C5DBN9_LACTC | -
phosphatidyl-L-serine (1-18:1, 2-18:1) transport, ER membrane-cell envelope (reversible) (No1) | phosphatidyl-L-serine (1-18:1, 2-18:1) [cell envelope] + 1.0288e-10 prot_C5DBN9 [cytoplasm] -> phosphatidyl-L-serine (1-18:1, 2-18:1) [endoplasmic reticulum membrane] | several | - | C5DBN9_LACTC | -
phosphatidyl-L-serine (1-18:1, 2-18:1) transport, ER membrane-Golgi membrane (reversible) (No2) | 1.0288e-10 prot_C5DL47 [cytoplasm] + pmet_r_3820_REV [Golgi membrane] -> phosphatidyl-L-serine (1-18:1, 2-18:1) [endoplasmic reticulum membrane] | several | - | C5DL47_LACTC | -
draw_prot_C5DBR1 | 98.8363 prot_pool -> prot_C5DBR1 | cytoplasm | - | C5DBR1_LACTC | -
draw_prot_C5DBS7 | 50.8854 prot_pool -> prot_C5DBS7 | cytoplasm | - | C5DBS7_LACTC | -
draw_prot_C5DBU9 | 17.6498 prot_pool -> prot_C5DBU9 | cytoplasm | - | C5DBU9_LACTC | -
3-hexaprenyl-4,5-dihydroxybenzoate hydroxylase (No1) | pmet_r_0043 + 1.3643e-05 prot_C5DBU9 -> 3-hexaprenyl-4,5-dihydroxybenzoic acid | cytoplasm | - | C5DBU9_LACTC | -
3-hexaprenyl-4,5-dihydroxybenzoate transport | 3-hexaprenyl-4,5-dihydroxybenzoic acid [cytoplasm] -> 3-hexaprenyl-4,5-dihydroxybenzoic acid [mitochondrion] | several | - | - | -
3-hexaprenyl-4,5-dihydroxybenzoate transport (reversible) | 3-hexaprenyl-4,5-dihydroxybenzoic acid [mitochondrion] -> 3-hexaprenyl-4,5-dihydroxybenzoic acid [cytoplasm] | several | - | - | -
draw_prot_C5DBW5 | 109.271 prot_pool -> prot_C5DBW5 | cytoplasm | - | C5DBW5_LACTC | -
draw_prot_C5DBW6 | 39.7494 prot_pool -> prot_C5DBW6 | cytoplasm | - | C5DBW6_LACTC | -
draw_prot_C5DBW8 | 54.4691 prot_pool -> prot_C5DBW8 | cytoplasm | - | C5DBW8_LACTC | -
draw_prot_C5DBZ6 | 58.1611 prot_pool -> prot_C5DBZ6 | cytoplasm | - | C5DBZ6_LACTC | -
draw_prot_C5DC00 | 60.7559 prot_pool -> prot_C5DC00 | cytoplasm | - | C5DC00_LACTC | -
draw_prot_C5DC20 | 40.8038 prot_pool -> prot_C5DC20 | cytoplasm | - | C5DC20_LACTC | -
draw_prot_C5DC22 | 14.6117 prot_pool -> prot_C5DC22 | cytoplasm | - | C5DC22_LACTC | -
draw_prot_C5DC24 | 44.3875 prot_pool -> prot_C5DC24 | cytoplasm | - | C5DC24_LACTC | -
draw_prot_C5DC28 | 19.488 prot_pool -> prot_C5DC28 | cytoplasm | - | C5DC28_LACTC | -
draw_prot_C5DC91 | 24.2938 prot_pool -> prot_C5DC91 | cytoplasm | - | C5DC91_LACTC | -
draw_prot_C5DC97 | 11.1849 prot_pool -> prot_C5DC97 | cytoplasm | - | C5DC97_LACTC | -
draw_prot_C5DCA1 | 22.0807 prot_pool -> prot_C5DCA1 | cytoplasm | - | C5DCA1_LACTC | -
5-methylthio-5-deoxy-D-ribulose 1-phosphate dehydratase (No1) | S-methyl-5-thio-D-ribulose 1-phosphate + 1.1111e-05 prot_C5DCA1 -> 5-(methylsulfanyl)-2,3-dioxopentyl phosphate + H2O | cytoplasm | - | C5DCA1_LACTC | -
draw_prot_C5DCB8 | 45.8756 prot_pool -> prot_C5DCB8 | cytoplasm | - | C5DCB8_LACTC | -
draw_prot_C5DCC4 | 44.6279 prot_pool -> prot_C5DCC4 | cytoplasm | - | C5DCC4_LACTC | -
draw_prot_C5DCC5 | 56.6438 prot_pool -> prot_C5DCC5 | cytoplasm | - | C5DCC5_LACTC | -
draw_prot_C5DCH8 | 14.12 prot_pool -> prot_C5DCH8 | cytoplasm | - | C5DCH8_LACTC | -
draw_prot_C5DCI5 | 35.1951 prot_pool -> prot_C5DCI5 | cytoplasm | - | C5DCI5_LACTC | -
draw_prot_C5DCJ7 | 45.1665 prot_pool -> prot_C5DCJ7 | cytoplasm | - | C5DCJ7_LACTC | -
draw_prot_C5DCL0 | 34.6871 prot_pool -> prot_C5DCL0 | cytoplasm | - | C5DCL0_LACTC | -
draw_prot_C5DCL1 | 46.1228 prot_pool -> prot_C5DCL1 | cytoplasm | - | C5DCL1_LACTC | -
draw_prot_C5DCL3 | 17.0694 prot_pool -> prot_C5DCL3 | cytoplasm | - | C5DCL3_LACTC | -
draw_prot_C5DCN3 | 47.2313 prot_pool -> prot_C5DCN3 | cytoplasm | - | ARGJ_LACTC | -
draw_prot_C5DCN7 | 106.983 prot_pool -> prot_C5DCN7 | cytoplasm | - | C5DCN7_LACTC | -
draw_prot_C5DCQ0 | 63.1985 prot_pool -> prot_C5DCQ0 | cytoplasm | - | C5DCQ0_LACTC | -
draw_prot_C5DCR2 | 13.2215 prot_pool -> prot_C5DCR2 | cytoplasm | - | C5DCR2_LACTC | -
draw_prot_C5DCR8 | 112.609 prot_pool -> prot_C5DCR8 | cytoplasm | - | C5DCR8_LACTC | -
draw_prot_C5DCR9 | 111.007 prot_pool -> prot_C5DCR9 | cytoplasm | - | C5DCR9_LACTC | -
draw_prot_C5DCW0 | 40.4079 prot_pool -> prot_C5DCW0 | cytoplasm | - | C5DCW0_LACTC | -
draw_prot_C5DCW2 | 58.9455 prot_pool -> prot_C5DCW2 | cytoplasm | - | C5DCW2_LACTC | -
draw_prot_C5DCY4 | 57.6572 prot_pool -> prot_C5DCY4 | cytoplasm | - | C5DCY4_LACTC | -
draw_prot_C5DD00 | 117.695 prot_pool -> prot_C5DD00 | cytoplasm | - | C5DD00_LACTC | -
draw_prot_C5DD10 | 120.618 prot_pool -> prot_C5DD10 | cytoplasm | - | C5DD10_LACTC | -
draw_prot_C5DD41 | 63.2548 prot_pool -> prot_C5DD41 | cytoplasm | - | C5DD41_LACTC | -
draw_prot_C5DD42 | 48.2582 prot_pool -> prot_C5DD42 | cytoplasm | - | PURA_LACTC | -
draw_prot_C5DD46 | 52.4448 prot_pool -> prot_C5DD46 | cytoplasm | - | C5DD46_LACTC | -
draw_prot_C5DD65 | 53.976 prot_pool -> prot_C5DD65 | cytoplasm | - | C5DD65_LACTC | -
draw_prot_C5DD85 | 50.3904 prot_pool -> prot_C5DD85 | cytoplasm | - | C5DD85_LACTC | -
draw_prot_C5DD99 | 56.4325 prot_pool -> prot_C5DD99 | cytoplasm | - | C5DD99_LACTC | -
draw_prot_C5DDA1 | 25.6358 prot_pool -> prot_C5DDA1 | cytoplasm | - | C5DDA1_LACTC | -
Iron-sulfur clusters transporter ATM1, mitochondrial (No1) | ATP [mitochondrion] + H2O [mitochondrion] + porphyrin [mitochondrion] + 7.6523e-06 prot_C5DDA1 [cytoplasm] -> ADP [mitochondrion] + H+ [mitochondrion] + phosphate [mitochondrion] + porphyrin [cytoplasm] | several | - | C5DDA1_LACTC | -
Iron-sulfur clusters transporter ATM1, mitochondrial (reversible) (No1) | ADP [mitochondrion] + H+ [mitochondrion] + phosphate [mitochondrion] + porphyrin [cytoplasm] + 7.6523e-06 prot_C5DDA1 [cytoplasm] -> ATP [mitochondrion] + H2O [mitochondrion] + porphyrin [mitochondrion] | several | - | C5DDA1_LACTC | -
draw_prot_C5DDA2 | 66.142 prot_pool -> prot_C5DDA2 | cytoplasm | - | C5DDA2_LACTC | -
draw_prot_C5DDB6 | 203.464 prot_pool -> prot_C5DDB6 | cytoplasm | - | C5DDB6_LACTC | -
draw_prot_C5DDF2 | 31.6371 prot_pool -> prot_C5DDF2 | cytoplasm | - | C5DDF2_LACTC | -
draw_prot_C5DDF5 | 41.4892 prot_pool -> prot_C5DDF5 | cytoplasm | - | C5DDF5_LACTC | -
draw_prot_C5DDF8 | 36.4498 prot_pool -> prot_C5DDF8 | cytoplasm | - | C5DDF8_LACTC | -
draw_prot_C5DDG4 | 19.7463 prot_pool -> prot_C5DDG4 | cytoplasm | - | C5DDG4_LACTC | -
draw_prot_C5DDH8 | 27.3183 prot_pool -> prot_C5DDH8 | cytoplasm | - | C5DDH8_LACTC | -
Cytochrome c apocytochrome-c-lyase (No2) | pmet_r_4152 [mitochondrion] + 4.1459e-08 prot_C5DDH8 [cytoplasm] -> ferroheme b [mitochondrion] + Apocytochrome c [mitochondrion] | several | - | C5DDH8_LACTC | -
Cytochrome c apocytochrome-c-lyase (reversible) (arm) | ferroheme b + Apocytochrome c -> pmet_r_4152_REV | mitochondrion | - | C5DG01_LACTC or C5DDH8_LACTC | -
Cytochrome c apocytochrome-c-lyase (reversible) (No1) | 4.1459e-08 prot_C5DG01 [cytoplasm] + pmet_r_4152_REV [mitochondrion] -> Cytochrome c [mitochondrion] | several | - | C5DG01_LACTC | -
Cytochrome c apocytochrome-c-lyase (arm) | Cytochrome c -> pmet_r_4152 | mitochondrion | - | C5DG01_LACTC or C5DDH8_LACTC | -
Cytochrome c apocytochrome-c-lyase (No1) | pmet_r_4152 [mitochondrion] + 4.1459e-08 prot_C5DG01 [cytoplasm] -> ferroheme b [mitochondrion] + Apocytochrome c [mitochondrion] | several | - | C5DG01_LACTC | -
Cytochrome c apocytochrome-c-lyase (reversible) (No2) | 4.1459e-08 prot_C5DDH8 [cytoplasm] + pmet_r_4152_REV [mitochondrion] -> Cytochrome c [mitochondrion] | several | - | C5DDH8_LACTC | -
draw_prot_C5DDI2 | 35.0781 prot_pool -> prot_C5DDI2 | cytoplasm | - | C5DDI2_LACTC | -
draw_prot_C5DDK7 | 59.5899 prot_pool -> prot_C5DDK7 | cytoplasm | - | C5DDK7_LACTC | -
draw_prot_C5DDL9 | 69.3593 prot_pool -> prot_C5DDL9 | cytoplasm | - | C5DDL9_LACTC | -
draw_prot_C5DDR3 | 53.4872 prot_pool -> prot_C5DDR3 | cytoplasm | - | C5DDR3_LACTC | -
draw_prot_C5DDS2 | 49.865 prot_pool -> prot_C5DDS2 | cytoplasm | - | C5DDS2_LACTC | -
draw_prot_C5DDS3 | 12.301 prot_pool -> prot_C5DDS3 | cytoplasm | - | C5DDS3_LACTC | -
draw_prot_C5DDS4 | 24.2405 prot_pool -> prot_C5DDS4 | cytoplasm | - | ENOPH_LACTC | -
draw_prot_C5DDS9 | 110.439 prot_pool -> prot_C5DDS9 | cytoplasm | - | C5DDS9_LACTC | -
Manganese-transporting ATPase 1 (EC 3.6.3.-) (No1) | pmet_r_4181 [cytoplasm] + 3.9683e-06 prot_C5DDS9 [cytoplasm] -> ADP [cytoplasm] + H+ [cytoplasm] + phosphate [cytoplasm] + Mn(2+) [endoplasmic reticulum] | several | - | C5DDS9_LACTC | -
Manganese-transporting ATPase 1 (EC 3.6.3.-) (reversible) (arm) | ADP [cytoplasm] + H+ [cytoplasm] + phosphate [cytoplasm] + Mn(2+) [endoplasmic reticulum] -> pmet_r_4181_REV [cytoplasm] | several | - | C5DDS9_LACTC or C5DDT0_LACTC | -
Manganese-transporting ATPase 1 (EC 3.6.3.-) (reversible) (No1) | 8.1699e-06 prot_C5DDS9 + pmet_r_4181_REV -> ATP + H2O + Mn(2+) | cytoplasm | - | C5DDS9_LACTC | -
Mn(2+) transport (reversible) | H+ [cytoplasm] + Mn(2+) [cytoplasm] -> H+ [extracellular] + Mn(2+) [extracellular] | several | - | C5DK42_LACTC or C5DEC4_LACTC or C5DE01_LACTC or C5DCD1_LACTC or C5DIW4_LACTC or C5DK41_LACTC or C5E3G7_LACTC or Lachancea_thermotolerans@Seq_4646 | -
Mn(2+) transport | H+ [extracellular] + Mn(2+) [extracellular] -> H+ [cytoplasm] + Mn(2+) [cytoplasm] | several | - | C5DK42_LACTC or C5DEC4_LACTC or C5DE01_LACTC or C5DCD1_LACTC or C5DIW4_LACTC or C5DK41_LACTC or C5E3G7_LACTC or Lachancea_thermotolerans@Seq_4646 | -
Manganese-transporting ATPase 1 (EC 3.6.3.-) (arm) | ATP + H2O + Mn(2+) -> pmet_r_4181 | cytoplasm | - | C5DDS9_LACTC or C5DDT0_LACTC | -
Manganese-transporting ATPase 1 (EC 3.6.3.-) (No2) | pmet_r_4181 [cytoplasm] + 7.8468e-07 prot_C5DDT0 [cytoplasm] -> ADP [cytoplasm] + H+ [cytoplasm] + phosphate [cytoplasm] + Mn(2+) [endoplasmic reticulum] | several | - | C5DDT0_LACTC | -
Manganese-transporting ATPase 1 (EC 3.6.3.-) (reversible) (No2) | 2.8842e-07 prot_C5DDT0 + pmet_r_4181_REV -> ATP + H2O + Mn(2+) | cytoplasm | - | C5DDT0_LACTC | -
draw_prot_C5DDT0 | 133.764 prot_pool -> prot_C5DDT0 | cytoplasm | - | C5DDT0_LACTC | -
draw_prot_C5DDV5 | 44.6077 prot_pool -> prot_C5DDV5 | cytoplasm | - | C5DDV5_LACTC | -
ceramide-1 hydroxylase (24C) (No1) | ceramide-1 (C24) [endoplasmic reticulum] + H+ [endoplasmic reticulum] + NADPH [endoplasmic reticulum] + oxygen [endoplasmic reticulum] + 3.0864e-07 prot_C5DDV5 [cytoplasm] -> ceramide-2' (C24) [endoplasmic reticulum] + H2O [endoplasmic reticulum] + NADP(+) [endoplasmic reticulum] | several | - | C5DDV5_LACTC | -
ceramide-2' (sphinganine:n-C24:0OH) transport | ceramide-2' (C24) [endoplasmic reticulum] -> ceramide-2' (C24) [Golgi] | several | - | - | -
IPC synthase (PI (1-16:0, 2-16:1) ceramide-2' (C24)) | ceramide-2' (C24) [Golgi] + 1-phosphatidyl-1D-myo-inositol (1-16:0, 2-16:1) [Golgi membrane] -> inositol-P-ceramide B' (C24) [Golgi] + diglyceride (1-16:0, 2-16:1) [Golgi membrane] | several | 2.-.-.- | C5DJF9_LACTC and C5DGL3_LACTC | -
inositol-P-ceramide B' (C24) [Golgi] SLIME rxn | inositol-P-ceramide B' (C24) [Golgi] -> 0.910264 inositol-P-ceramide backbone [Golgi] + 0.284483 C18:0 chain [cytoplasm] + 0.368644 C24:0 chain [cytoplasm] | several | - | - | -
inositol-P-ceramide transport | inositol-P-ceramide backbone [Golgi] -> inositol-P-ceramide backbone [cytoplasm] | several | - | - | -
IPC transport | inositol-P-ceramide B' (C24) [Golgi] -> inositol-P-ceramide B' (C24) [endoplasmic reticulum] | several | - | - | -
IPC transport (reversible) | inositol-P-ceramide B' (C24) [endoplasmic reticulum] -> inositol-P-ceramide B' (C24) [Golgi] | several | - | - | -
IPC synthase (PI (1-16:1, 2-16:1) ceramide-2' (C24)) | ceramide-2' (C24) [Golgi] + 1-phosphatidyl-1D-myo-inositol (1-16:1, 2-16:1) [Golgi membrane] -> inositol-P-ceramide B' (C24) [Golgi] + diglyceride (1-16:1, 2-16:1) [Golgi membrane] | several | 2.-.-.- | C5DJF9_LACTC and C5DGL3_LACTC | -
IPC synthase (PI (1-18:0, 2-16:1) ceramide-2' (C24)) | ceramide-2' (C24) [Golgi] + 1-phosphatidyl-1D-myo-inositol (1-18:0, 2-16:1) [Golgi membrane] -> inositol-P-ceramide B' (C24) [Golgi] + diglyceride (1-18:0, 2-16:1) [Golgi membrane] | several | 2.-.-.- | C5DJF9_LACTC and C5DGL3_LACTC | -
IPC synthase (PI (1-18:1, 2-16:1) ceramide-2' (C24)) | ceramide-2' (C24) [Golgi] + 1-phosphatidyl-1D-myo-inositol (1-18:1, 2-16:1) [Golgi membrane] -> inositol-P-ceramide B' (C24) [Golgi] + diglyceride (1-18:1, 2-16:1) [Golgi membrane] | several | 2.-.-.- | C5DJF9_LACTC and C5DGL3_LACTC | -
IPC synthase (PI (1-16:0, 2-18:1) ceramide-2' (C24)) | ceramide-2' (C24) [Golgi] + 1-phosphatidyl-1D-myo-inositol (1-16:0, 2-18:1) [Golgi membrane] -> inositol-P-ceramide B' (C24) [Golgi] + diglyceride (1-16:0, 2-18:1) [Golgi membrane] | several | 2.-.-.- | C5DJF9_LACTC and C5DGL3_LACTC | -
IPC synthase (PI (1-16:1, 2-18:1) ceramide-2' (C24)) | ceramide-2' (C24) [Golgi] + 1-phosphatidyl-1D-myo-inositol (1-16:1, 2-18:1) [Golgi membrane] -> inositol-P-ceramide B' (C24) [Golgi] + diglyceride (1-16:1, 2-18:1) [Golgi membrane] | several | 2.-.-.- | C5DJF9_LACTC and C5DGL3_LACTC | -
IPC synthase (PI (1-18:0, 2-18:1) ceramide-2' (C24)) | ceramide-2' (C24) [Golgi] + 1-phosphatidyl-1D-myo-inositol (1-18:0, 2-18:1) [Golgi membrane] -> inositol-P-ceramide B' (C24) [Golgi] + diglyceride (1-18:0, 2-18:1) [Golgi membrane] | several | 2.-.-.- | C5DJF9_LACTC and C5DGL3_LACTC | -
IPC synthase (PI (1-18:1, 2-18:1) ceramide-2' (C24)) | ceramide-2' (C24) [Golgi] + 1-phosphatidyl-1D-myo-inositol (1-18:1, 2-18:1) [Golgi membrane] -> inositol-P-ceramide B' (C24) [Golgi] + diglyceride (1-18:1, 2-18:1) [Golgi membrane] | several | 2.-.-.- | C5DJF9_LACTC and C5DGL3_LACTC | -
ceramide-2' (C24) [Golgi] SLIME rxn | ceramide-2' (C24) [Golgi] -> 0.668141 ceramide backbone [Golgi] + 0.284483 C18:0 chain [cytoplasm] + 0.368644 C24:0 chain [cytoplasm] | several | - | - | -
ceramide transport | ceramide backbone [Golgi] -> ceramide backbone [cytoplasm] | several | - | - | -
ceramide-2' (sphinganine:n-C24:0OH) transport (reversible) | ceramide-2' (C24) [Golgi] -> ceramide-2' (C24) [endoplasmic reticulum] | several | - | - | -
ceramide-1 hydroxylase (26C) (No1) | ceramide-1 (C26) [endoplasmic reticulum] + H+ [endoplasmic reticulum] + NADPH [endoplasmic reticulum] + oxygen [endoplasmic reticulum] + 3.0864e-07 prot_C5DDV5 [cytoplasm] -> ceramide-2' (C26) [endoplasmic reticulum] + H2O [endoplasmic reticulum] + NADP(+) [endoplasmic reticulum] | several | - | C5DDV5_LACTC | -
ceramide-2' (sphinganine:n-C26:0OH) transport | ceramide-2' (C26) [endoplasmic reticulum] -> ceramide-2' (C26) [Golgi] | several | - | - | -
IPC synthase (PI (1-16:0, 2-16:1) ceramide-2' (C26)) | ceramide-2' (C26) [Golgi] + 1-phosphatidyl-1D-myo-inositol (1-16:0, 2-16:1) [Golgi membrane] -> inositol-P-ceramide B' (C26) [Golgi] + diglyceride (1-16:0, 2-16:1) [Golgi membrane] | several | 2.-.-.- | C5DJF9_LACTC and C5DGL3_LACTC | -
inositol-P-ceramide B' (C26) [Golgi] SLIME rxn | inositol-P-ceramide B' (C26) [Golgi] -> 0.938317 inositol-P-ceramide backbone [Golgi] + 0.284483 C18:0 chain [cytoplasm] + 0.396698 C26:0 chain [cytoplasm] | several | - | - | -
IPC transport | inositol-P-ceramide B' (C26) [Golgi] -> inositol-P-ceramide B' (C26) [endoplasmic reticulum] | several | - | - | -
IPC transport (reversible) | inositol-P-ceramide B' (C26) [endoplasmic reticulum] -> inositol-P-ceramide B' (C26) [Golgi] | several | - | - | -
IPC synthase (PI (1-16:1, 2-16:1) ceramide-2' (C26)) | ceramide-2' (C26) [Golgi] + 1-phosphatidyl-1D-myo-inositol (1-16:1, 2-16:1) [Golgi membrane] -> inositol-P-ceramide B' (C26) [Golgi] + diglyceride (1-16:1, 2-16:1) [Golgi membrane] | several | 2.-.-.- | C5DJF9_LACTC and C5DGL3_LACTC | -
IPC synthase (PI (1-18:0, 2-16:1) ceramide-2' (C26)) | ceramide-2' (C26) [Golgi] + 1-phosphatidyl-1D-myo-inositol (1-18:0, 2-16:1) [Golgi membrane] -> inositol-P-ceramide B' (C26) [Golgi] + diglyceride (1-18:0, 2-16:1) [Golgi membrane] | several | 2.-.-.- | C5DJF9_LACTC and C5DGL3_LACTC | -
IPC synthase (PI (1-18:1, 2-16:1) ceramide-2' (C26)) | ceramide-2' (C26) [Golgi] + 1-phosphatidyl-1D-myo-inositol (1-18:1, 2-16:1) [Golgi membrane] -> inositol-P-ceramide B' (C26) [Golgi] + diglyceride (1-18:1, 2-16:1) [Golgi membrane] | several | 2.-.-.- | C5DJF9_LACTC and C5DGL3_LACTC | -
IPC synthase (PI (1-16:0, 2-18:1) ceramide-2' (C26)) | ceramide-2' (C26) [Golgi] + 1-phosphatidyl-1D-myo-inositol (1-16:0, 2-18:1) [Golgi membrane] -> inositol-P-ceramide B' (C26) [Golgi] + diglyceride (1-16:0, 2-18:1) [Golgi membrane] | several | 2.-.-.- | C5DJF9_LACTC and C5DGL3_LACTC | -
IPC synthase (PI (1-16:1, 2-18:1) ceramide-2' (C26)) | ceramide-2' (C26) [Golgi] + 1-phosphatidyl-1D-myo-inositol (1-16:1, 2-18:1) [Golgi membrane] -> inositol-P-ceramide B' (C26) [Golgi] + diglyceride (1-16:1, 2-18:1) [Golgi membrane] | several | 2.-.-.- | C5DJF9_LACTC and C5DGL3_LACTC | -
IPC synthase (PI (1-18:0, 2-18:1) ceramide-2' (C26)) | ceramide-2' (C26) [Golgi] + 1-phosphatidyl-1D-myo-inositol (1-18:0, 2-18:1) [Golgi membrane] -> inositol-P-ceramide B' (C26) [Golgi] + diglyceride (1-18:0, 2-18:1) [Golgi membrane] | several | 2.-.-.- | C5DJF9_LACTC and C5DGL3_LACTC | -
IPC synthase (PI (1-18:1, 2-18:1) ceramide-2' (C26)) | ceramide-2' (C26) [Golgi] + 1-phosphatidyl-1D-myo-inositol (1-18:1, 2-18:1) [Golgi membrane] -> inositol-P-ceramide B' (C26) [Golgi] + diglyceride (1-18:1, 2-18:1) [Golgi membrane] | several | 2.-.-.- | C5DJF9_LACTC and C5DGL3_LACTC | -
ceramide-2' (C26) [Golgi] SLIME rxn | ceramide-2' (C26) [Golgi] -> 0.696195 ceramide backbone [Golgi] + 0.284483 C18:0 chain [cytoplasm] + 0.396698 C26:0 chain [cytoplasm] | several | - | - | -
ceramide-2' (sphinganine:n-C26:0OH) transport (reversible) | ceramide-2' (C26) [Golgi] -> ceramide-2' (C26) [endoplasmic reticulum] | several | - | - | -
ceramide-3 synthase (24C) (No1) | ceramide-2 (C24) [endoplasmic reticulum] + H+ [endoplasmic reticulum] + NADPH [endoplasmic reticulum] + oxygen [endoplasmic reticulum] + 3.0864e-07 prot_C5DDV5 [cytoplasm] -> ceramide-3 (C24) [endoplasmic reticulum] + H2O [endoplasmic reticulum] + NADP(+) [endoplasmic reticulum] | several | - | C5DDV5_LACTC | -
ceramide-3 (Phytosphingosine:n-C24:0OH) transport | ceramide-3 (C24) [endoplasmic reticulum] -> ceramide-3 (C24) [Golgi] | several | - | - | -
IPC synthase (PI (1-16:0, 2-16:1) ceramide-3 (C24)) | ceramide-3 (C24) [Golgi] + 1-phosphatidyl-1D-myo-inositol (1-16:0, 2-16:1) [Golgi membrane] -> inositol-P-ceramide C (C24) [Golgi] + diglyceride (1-16:0, 2-16:1) [Golgi membrane] | several | 2.-.-.- | C5DJF9_LACTC and C5DGL3_LACTC | -
inositol-P-ceramide C (C24) [Golgi] SLIME rxn | inositol-P-ceramide C (C24) [Golgi] -> 0.926263 inositol-P-ceramide backbone [Golgi] + 0.284483 C18:0 chain [cytoplasm] + 0.368644 C24:0 chain [cytoplasm] | several | - | - | -
IPC transport | inositol-P-ceramide C (C24) [Golgi] -> inositol-P-ceramide C (C24) [endoplasmic reticulum] | several | - | - | -
IPC transport (reversible) | inositol-P-ceramide C (C24) [endoplasmic reticulum] -> inositol-P-ceramide C (C24) [Golgi] | several | - | - | -
IPC synthase (PI (1-16:1, 2-16:1) ceramide-3 (C24)) | ceramide-3 (C24) [Golgi] + 1-phosphatidyl-1D-myo-inositol (1-16:1, 2-16:1) [Golgi membrane] -> inositol-P-ceramide C (C24) [Golgi] + diglyceride (1-16:1, 2-16:1) [Golgi membrane] | several | 2.-.-.- | C5DJF9_LACTC and C5DGL3_LACTC | -
IPC synthase (PI (1-18:0, 2-16:1) ceramide-3 (C24)) | ceramide-3 (C24) [Golgi] + 1-phosphatidyl-1D-myo-inositol (1-18:0, 2-16:1) [Golgi membrane] -> inositol-P-ceramide C (C24) [Golgi] + diglyceride (1-18:0, 2-16:1) [Golgi membrane] | several | 2.-.-.- | C5DJF9_LACTC and C5DGL3_LACTC | -
IPC synthase (PI (1-18:1, 2-16:1) ceramide-3 (C24)) | ceramide-3 (C24) [Golgi] + 1-phosphatidyl-1D-myo-inositol (1-18:1, 2-16:1) [Golgi membrane] -> inositol-P-ceramide C (C24) [Golgi] + diglyceride (1-18:1, 2-16:1) [Golgi membrane] | several | 2.-.-.- | C5DJF9_LACTC and C5DGL3_LACTC | -
IPC synthase (PI (1-16:0, 2-18:1) ceramide-3 (C24)) | ceramide-3 (C24) [Golgi] + 1-phosphatidyl-1D-myo-inositol (1-16:0, 2-18:1) [Golgi membrane] -> inositol-P-ceramide C (C24) [Golgi] + diglyceride (1-16:0, 2-18:1) [Golgi membrane] | several | 2.-.-.- | C5DJF9_LACTC and C5DGL3_LACTC | -
IPC synthase (PI (1-16:1, 2-18:1) ceramide-3 (C24)) | ceramide-3 (C24) [Golgi] + 1-phosphatidyl-1D-myo-inositol (1-16:1, 2-18:1) [Golgi membrane] -> inositol-P-ceramide C (C24) [Golgi] + diglyceride (1-16:1, 2-18:1) [Golgi membrane] | several | 2.-.-.- | C5DJF9_LACTC and C5DGL3_LACTC | -
IPC synthase (PI (1-18:0, 2-18:1) ceramide-3 (C24)) | ceramide-3 (C24) [Golgi] + 1-phosphatidyl-1D-myo-inositol (1-18:0, 2-18:1) [Golgi membrane] -> inositol-P-ceramide C (C24) [Golgi] + diglyceride (1-18:0, 2-18:1) [Golgi membrane] | several | 2.-.-.- | C5DJF9_LACTC and C5DGL3_LACTC | -
IPC synthase (PI (1-18:1, 2-18:1) ceramide-3 (C24)) | ceramide-3 (C24) [Golgi] + 1-phosphatidyl-1D-myo-inositol (1-18:1, 2-18:1) [Golgi membrane] -> inositol-P-ceramide C (C24) [Golgi] + diglyceride (1-18:1, 2-18:1) [Golgi membrane] | several | 2.-.-.- | C5DJF9_LACTC and C5DGL3_LACTC | -
ceramide-3 (C24) [Golgi] SLIME rxn | ceramide-3 (C24) [Golgi] -> 0.684141 ceramide backbone [Golgi] + 0.284483 C18:0 chain [cytoplasm] + 0.368644 C24:0 chain [cytoplasm] | several | - | - | -
ceramide-3 (Phytosphingosine:n-C24:0OH) transport (reversible) | ceramide-3 (C24) [Golgi] -> ceramide-3 (C24) [endoplasmic reticulum] | several | - | - | -
ceramide-4 synthase (24C) (No1) | ceramide-3 (C24) [endoplasmic reticulum] + H+ [endoplasmic reticulum] + NADPH [endoplasmic reticulum] + oxygen [endoplasmic reticulum] + 3.0864e-07 prot_C5DDV5 [cytoplasm] -> ceramide-4 (C24) [endoplasmic reticulum] + H2O [endoplasmic reticulum] + NADP(+) [endoplasmic reticulum] | several | - | C5DDV5_LACTC | -
ceramide transport (reversible) | ceramide-4 (C24) [endoplasmic reticulum] -> ceramide-4 (C24) [Golgi] | several | - | - | -
IPC synthase (PI (1-16:0, 2-16:1) ceramide-4 (C24)) | ceramide-4 (C24) [Golgi] + 1-phosphatidyl-1D-myo-inositol (1-16:0, 2-16:1) [Golgi membrane] -> inositol-P-ceramide D (C24) [Golgi] + diglyceride (1-16:0, 2-16:1) [Golgi membrane] | several | 2.-.-.- | C5DJF9_LACTC and C5DGL3_LACTC | -
inositol-P-ceramide D (C24) [Golgi] SLIME rxn | inositol-P-ceramide D (C24) [Golgi] -> 0.942262 inositol-P-ceramide backbone [Golgi] + 0.284483 C18:0 chain [cytoplasm] + 0.368644 C24:0 chain [cytoplasm] | several | - | - | -
IPC transport | inositol-P-ceramide D (C24) [Golgi] -> inositol-P-ceramide D (C24) [endoplasmic reticulum] | several | - | - | -
IPC transport (reversible) | inositol-P-ceramide D (C24) [endoplasmic reticulum] -> inositol-P-ceramide D (C24) [Golgi] | several | - | - | -
IPC synthase (PI (1-16:1, 2-16:1) ceramide-4 (C24)) | ceramide-4 (C24) [Golgi] + 1-phosphatidyl-1D-myo-inositol (1-16:1, 2-16:1) [Golgi membrane] -> inositol-P-ceramide D (C24) [Golgi] + diglyceride (1-16:1, 2-16:1) [Golgi membrane] | several | 2.-.-.- | C5DJF9_LACTC and C5DGL3_LACTC | -
IPC synthase (PI (1-18:0, 2-16:1) ceramide-4 (C24)) | ceramide-4 (C24) [Golgi] + 1-phosphatidyl-1D-myo-inositol (1-18:0, 2-16:1) [Golgi membrane] -> inositol-P-ceramide D (C24) [Golgi] + diglyceride (1-18:0, 2-16:1) [Golgi membrane] | several | 2.-.-.- | C5DJF9_LACTC and C5DGL3_LACTC | -
IPC synthase (PI (1-18:1, 2-16:1) ceramide-4 (C24)) | ceramide-4 (C24) [Golgi] + 1-phosphatidyl-1D-myo-inositol (1-18:1, 2-16:1) [Golgi membrane] -> inositol-P-ceramide D (C24) [Golgi] + diglyceride (1-18:1, 2-16:1) [Golgi membrane] | several | 2.-.-.- | C5DJF9_LACTC and C5DGL3_LACTC | -
IPC synthase (PI (1-16:0, 2-18:1) ceramide-4 (C24)) | ceramide-4 (C24) [Golgi] + 1-phosphatidyl-1D-myo-inositol (1-16:0, 2-18:1) [Golgi membrane] -> inositol-P-ceramide D (C24) [Golgi] + diglyceride (1-16:0, 2-18:1) [Golgi membrane] | several | 2.-.-.- | C5DJF9_LACTC and C5DGL3_LACTC | -
IPC synthase (PI (1-16:1, 2-18:1) ceramide-4 (C24)) | ceramide-4 (C24) [Golgi] + 1-phosphatidyl-1D-myo-inositol (1-16:1, 2-18:1) [Golgi membrane] -> inositol-P-ceramide D (C24) [Golgi] + diglyceride (1-16:1, 2-18:1) [Golgi membrane] | several | 2.-.-.- | C5DJF9_LACTC and C5DGL3_LACTC | -
IPC synthase (PI (1-18:0, 2-18:1) ceramide-4 (C24)) | ceramide-4 (C24) [Golgi] + 1-phosphatidyl-1D-myo-inositol (1-18:0, 2-18:1) [Golgi membrane] -> inositol-P-ceramide D (C24) [Golgi] + diglyceride (1-18:0, 2-18:1) [Golgi membrane] | several | 2.-.-.- | C5DJF9_LACTC and C5DGL3_LACTC | -
IPC synthase (PI (1-18:1, 2-18:1) ceramide-4 (C24)) | ceramide-4 (C24) [Golgi] + 1-phosphatidyl-1D-myo-inositol (1-18:1, 2-18:1) [Golgi membrane] -> inositol-P-ceramide D (C24) [Golgi] + diglyceride (1-18:1, 2-18:1) [Golgi membrane] | several | 2.-.-.- | C5DJF9_LACTC and C5DGL3_LACTC | -
ceramide transport | ceramide-4 (C24) [Golgi] -> ceramide-4 (C24) [endoplasmic reticulum] | several | - | - | -
ceramide-4 (C24) [Golgi] SLIME rxn | ceramide-4 (C24) [Golgi] -> 0.70014 ceramide backbone [Golgi] + 0.284483 C18:0 chain [cytoplasm] + 0.368644 C24:0 chain [cytoplasm] | several | - | - | -
ceramide-3 synthase (26C) (No1) | ceramide-2 (C26) [endoplasmic reticulum] + H+ [endoplasmic reticulum] + NADPH [endoplasmic reticulum] + oxygen [endoplasmic reticulum] + 3.0864e-07 prot_C5DDV5 [cytoplasm] -> ceramide-3 (C26) [endoplasmic reticulum] + H2O [endoplasmic reticulum] + NADP(+) [endoplasmic reticulum] | several | - | C5DDV5_LACTC | -
ceramide-3 (Phytosphingosine:n-C26:0OH) transport | ceramide-3 (C26) [endoplasmic reticulum] -> ceramide-3 (C26) [Golgi] | several | - | - | -
IPC synthase (PI (1-16:0, 2-16:1) ceramide-3 (C26)) | ceramide-3 (C26) [Golgi] + 1-phosphatidyl-1D-myo-inositol (1-16:0, 2-16:1) [Golgi membrane] -> inositol-P-ceramide C (C26) [Golgi] + diglyceride (1-16:0, 2-16:1) [Golgi membrane] | several | 2.-.-.- | C5DJF9_LACTC and C5DGL3_LACTC | -
inositol-P-ceramide C (C26) [Golgi] SLIME rxn | inositol-P-ceramide C (C26) [Golgi] -> 0.954317 inositol-P-ceramide backbone [Golgi] + 0.284483 C18:0 chain [cytoplasm] + 0.396698 C26:0 chain [cytoplasm] | several | - | - | -
IPC transport | inositol-P-ceramide C (C26) [Golgi] -> inositol-P-ceramide C (C26) [endoplasmic reticulum] | several | - | - | -
IPC transport (reversible) | inositol-P-ceramide C (C26) [endoplasmic reticulum] -> inositol-P-ceramide C (C26) [Golgi] | several | - | - | -
IPC synthase (PI (1-16:1, 2-16:1) ceramide-3 (C26)) | ceramide-3 (C26) [Golgi] + 1-phosphatidyl-1D-myo-inositol (1-16:1, 2-16:1) [Golgi membrane] -> inositol-P-ceramide C (C26) [Golgi] + diglyceride (1-16:1, 2-16:1) [Golgi membrane] | several | 2.-.-.- | C5DJF9_LACTC and C5DGL3_LACTC | -
IPC synthase (PI (1-18:0, 2-16:1) ceramide-3 (C26)) | ceramide-3 (C26) [Golgi] + 1-phosphatidyl-1D-myo-inositol (1-18:0, 2-16:1) [Golgi membrane] -> inositol-P-ceramide C (C26) [Golgi] + diglyceride (1-18:0, 2-16:1) [Golgi membrane] | several | 2.-.-.- | C5DJF9_LACTC and C5DGL3_LACTC | -
IPC synthase (PI (1-18:1, 2-16:1) ceramide-3 (C26)) | ceramide-3 (C26) [Golgi] + 1-phosphatidyl-1D-myo-inositol (1-18:1, 2-16:1) [Golgi membrane] -> inositol-P-ceramide C (C26) [Golgi] + diglyceride (1-18:1, 2-16:1) [Golgi membrane] | several | 2.-.-.- | C5DJF9_LACTC and C5DGL3_LACTC | -
IPC synthase (PI (1-16:0, 2-18:1) ceramide-3 (C26)) | ceramide-3 (C26) [Golgi] + 1-phosphatidyl-1D-myo-inositol (1-16:0, 2-18:1) [Golgi membrane] -> inositol-P-ceramide C (C26) [Golgi] + diglyceride (1-16:0, 2-18:1) [Golgi membrane] | several | 2.-.-.- | C5DJF9_LACTC and C5DGL3_LACTC | -
IPC synthase (PI (1-16:1, 2-18:1) ceramide-3 (C26)) | ceramide-3 (C26) [Golgi] + 1-phosphatidyl-1D-myo-inositol (1-16:1, 2-18:1) [Golgi membrane] -> inositol-P-ceramide C (C26) [Golgi] + diglyceride (1-16:1, 2-18:1) [Golgi membrane] | several | 2.-.-.- | C5DJF9_LACTC and C5DGL3_LACTC | -
IPC synthase (PI (1-18:0, 2-18:1) ceramide-3 (C26)) | ceramide-3 (C26) [Golgi] + 1-phosphatidyl-1D-myo-inositol (1-18:0, 2-18:1) [Golgi membrane] -> inositol-P-ceramide C (C26) [Golgi] + diglyceride (1-18:0, 2-18:1) [Golgi membrane] | several | 2.-.-.- | C5DJF9_LACTC and C5DGL3_LACTC | -
IPC synthase (PI (1-18:1, 2-18:1) ceramide-3 (C26)) | ceramide-3 (C26) [Golgi] + 1-phosphatidyl-1D-myo-inositol (1-18:1, 2-18:1) [Golgi membrane] -> inositol-P-ceramide C (C26) [Golgi] + diglyceride (1-18:1, 2-18:1) [Golgi membrane] | several | 2.-.-.- | C5DJF9_LACTC and C5DGL3_LACTC | -
ceramide-3 (C26) [Golgi] SLIME rxn | ceramide-3 (C26) [Golgi] -> 0.712194 ceramide backbone [Golgi] + 0.284483 C18:0 chain [cytoplasm] + 0.396698 C26:0 chain [cytoplasm] | several | - | - | -
ceramide-3 (Phytosphingosine:n-C26:0OH) transport (reversible) | ceramide-3 (C26) [Golgi] -> ceramide-3 (C26) [endoplasmic reticulum] | several | - | - | -
ceramide-4 synthase (26C) (No1) | ceramide-3 (C26) [endoplasmic reticulum] + H+ [endoplasmic reticulum] + NADPH [endoplasmic reticulum] + oxygen [endoplasmic reticulum] + 3.0864e-07 prot_C5DDV5 [cytoplasm] -> ceramide-4 (C26) [endoplasmic reticulum] + H2O [endoplasmic reticulum] + NADP(+) [endoplasmic reticulum] | several | - | C5DDV5_LACTC | -
ceramide transport (reversible) | ceramide-4 (C26) [endoplasmic reticulum] -> ceramide-4 (C26) [Golgi] | several | - | - | -
IPC synthase (PI (1-16:0, 2-16:1) ceramide-4 (C26)) | ceramide-4 (C26) [Golgi] + 1-phosphatidyl-1D-myo-inositol (1-16:0, 2-16:1) [Golgi membrane] -> inositol-P-ceramide D (C26) [Golgi] + diglyceride (1-16:0, 2-16:1) [Golgi membrane] | several | 2.-.-.- | C5DJF9_LACTC and C5DGL3_LACTC | -
inositol-P-ceramide D (C26) [Golgi] SLIME rxn | inositol-P-ceramide D (C26) [Golgi] -> 0.970316 inositol-P-ceramide backbone [Golgi] + 0.284483 C18:0 chain [cytoplasm] + 0.396698 C26:0 chain [cytoplasm] | several | - | - | -
IPC transport | inositol-P-ceramide D (C26) [Golgi] -> inositol-P-ceramide D (C26) [endoplasmic reticulum] | several | - | - | -
IPC transport (reversible) | inositol-P-ceramide D (C26) [endoplasmic reticulum] -> inositol-P-ceramide D (C26) [Golgi] | several | - | - | -
IPC synthase (PI (1-16:1, 2-16:1) ceramide-4 (C26)) | ceramide-4 (C26) [Golgi] + 1-phosphatidyl-1D-myo-inositol (1-16:1, 2-16:1) [Golgi membrane] -> inositol-P-ceramide D (C26) [Golgi] + diglyceride (1-16:1, 2-16:1) [Golgi membrane] | several | 2.-.-.- | C5DJF9_LACTC and C5DGL3_LACTC | -
IPC synthase (PI (1-18:0, 2-16:1) ceramide-4 (C26)) | ceramide-4 (C26) [Golgi] + 1-phosphatidyl-1D-myo-inositol (1-18:0, 2-16:1) [Golgi membrane] -> inositol-P-ceramide D (C26) [Golgi] + diglyceride (1-18:0, 2-16:1) [Golgi membrane] | several | 2.-.-.- | C5DJF9_LACTC and C5DGL3_LACTC | -
IPC synthase (PI (1-18:1, 2-16:1) ceramide-4 (C26)) | ceramide-4 (C26) [Golgi] + 1-phosphatidyl-1D-myo-inositol (1-18:1, 2-16:1) [Golgi membrane] -> inositol-P-ceramide D (C26) [Golgi] + diglyceride (1-18:1, 2-16:1) [Golgi membrane] | several | 2.-.-.- | C5DJF9_LACTC and C5DGL3_LACTC | -
IPC synthase (PI (1-16:0, 2-18:1) ceramide-4 (C26)) | ceramide-4 (C26) [Golgi] + 1-phosphatidyl-1D-myo-inositol (1-16:0, 2-18:1) [Golgi membrane] -> inositol-P-ceramide D (C26) [Golgi] + diglyceride (1-16:0, 2-18:1) [Golgi membrane] | several | 2.-.-.- | C5DJF9_LACTC and C5DGL3_LACTC | -
IPC synthase (PI (1-16:1, 2-18:1) ceramide-4 (C26)) | ceramide-4 (C26) [Golgi] + 1-phosphatidyl-1D-myo-inositol (1-16:1, 2-18:1) [Golgi membrane] -> inositol-P-ceramide D (C26) [Golgi] + diglyceride (1-16:1, 2-18:1) [Golgi membrane] | several | 2.-.-.- | C5DJF9_LACTC and C5DGL3_LACTC | -
IPC synthase (PI (1-18:0, 2-18:1) ceramide-4 (C26)) | ceramide-4 (C26) [Golgi] + 1-phosphatidyl-1D-myo-inositol (1-18:0, 2-18:1) [Golgi membrane] -> inositol-P-ceramide D (C26) [Golgi] + diglyceride (1-18:0, 2-18:1) [Golgi membrane] | several | 2.-.-.- | C5DJF9_LACTC and C5DGL3_LACTC | -
IPC synthase (PI (1-18:1, 2-18:1) ceramide-4 (C26)) | ceramide-4 (C26) [Golgi] + 1-phosphatidyl-1D-myo-inositol (1-18:1, 2-18:1) [Golgi membrane] -> inositol-P-ceramide D (C26) [Golgi] + diglyceride (1-18:1, 2-18:1) [Golgi membrane] | several | 2.-.-.- | C5DJF9_LACTC and C5DGL3_LACTC | -
ceramide transport | ceramide-4 (C26) [Golgi] -> ceramide-4 (C26) [endoplasmic reticulum] | several | - | - | -
ceramide-4 (C26) [Golgi] SLIME rxn | ceramide-4 (C26) [Golgi] -> 0.728194 ceramide backbone [Golgi] + 0.284483 C18:0 chain [cytoplasm] + 0.396698 C26:0 chain [cytoplasm] | several | - | - | -
draw_prot_C5DDX2 | 122.399 prot_pool -> prot_C5DDX2 | cytoplasm | - | C5DDX2_LACTC | -
draw_prot_C5DDX9 | 7.2425 prot_pool -> prot_C5DDX9 | cytoplasm | - | C5DDX9_LACTC | -
draw_prot_C5DDZ3 | 41.8801 prot_pool -> prot_C5DDZ3 | cytoplasm | - | C5DDZ3_LACTC | -
draw_prot_C5DDZ7 | 25.7739 prot_pool -> prot_C5DDZ7 | cytoplasm | - | C5DDZ7_LACTC | -
draw_prot_C5DDZ8 | 26.7461 prot_pool -> prot_C5DDZ8 | cytoplasm | - | C5DDZ8_LACTC | -
draw_prot_C5DE02 | 67.7013 prot_pool -> prot_C5DE02 | cytoplasm | - | C5DE02_LACTC | -
draw_prot_C5DE22 | 129.459 prot_pool -> prot_C5DE22 | cytoplasm | - | C5DE22_LACTC | -
draw_prot_C5DE23 | 59.0591 prot_pool -> prot_C5DE23 | cytoplasm | - | C5DE23_LACTC | -
draw_prot_C5DE27 | 51.9836 prot_pool -> prot_C5DE27 | cytoplasm | - | C5DE27_LACTC | -
draw_prot_C5DE35 | 47.0011 prot_pool -> prot_C5DE35 | cytoplasm | - | MAP2_LACTC | -
draw_prot_C5DE55 | 61.211 prot_pool -> prot_C5DE55 | cytoplasm | - | GATB_LACTC | -
draw_prot_C5DE94 | 52.5402 prot_pool -> prot_C5DE94 | cytoplasm | - | C5DE94_LACTC | -
3-Hydroxy-2-methylpropanoyl-CoA hydrolase (No1) | H2O [mitochondrion] + 3-hydroxy-2-methylpropanoyl-CoA [mitochondrion] + 1.0443e-06 prot_C5DE94 [cytoplasm] -> CoA [mitochondrion] + H+ [mitochondrion] + 3-hydroxy-2-methylpropanoate [mitochondrion] | several | - | C5DE94_LACTC | -
3-Hydroxy-2-methylpropanoyl-CoA hydrolase (reversible) (No1) | CoA [mitochondrion] + H+ [mitochondrion] + 3-hydroxy-2-methylpropanoate [mitochondrion] + 1.0443e-06 prot_C5DE94 [cytoplasm] -> H2O [mitochondrion] + 3-hydroxy-2-methylpropanoyl-CoA [mitochondrion] | several | - | C5DE94_LACTC | -
draw_prot_C5DEC1 | 23.4719 prot_pool -> prot_C5DEC1 | cytoplasm | - | C5DEC1_LACTC | -
draw_prot_C5DEC3 | 41.9604 prot_pool -> prot_C5DEC3 | cytoplasm | - | C5DEC3_LACTC | -
draw_prot_C5DEC9 | 31.9511 prot_pool -> prot_C5DEC9 | cytoplasm | - | C5DEC9_LACTC | -